A KEGG organism pathway
Organism: Rugamonas sp. DEMB1 (Prokaryotes > Bacteria > Betaproteobacteria > Rugamonas)
Derived from the reference map by orthology, which does not show that the pathway is active here.

## Reactions
  dTDP-glucose => dTDP-4-oxo-6-deoxy-D-glucose. dTDP-glucose <=> dTDP-4-oxo-6-deoxy-D-glucose + H2O (R06513, EC 4.2.1.46). Catalysed by dTDP-glucose 4,6-dehydratase: rfbB (QC826_02905).
  dTDP-4-dehydro-beta-L-rhamnose => dTDP-L-rhamnose. dTDP-L-rhamnose + NADP+ <=> dTDP-4-dehydro-beta-L-rhamnose + NADPH + H+ (R02777, EC 1.1.1.133). Catalysed by dTDP-4-dehydrorhamnose reductase: rfbD (QC826_02920).

## Other genes on the map
  QC826_30695: NAD-dependent epimerase/dehydratase family protein

Name of this pathway: Polyketide sugar unit biosynthesis - Rugamonas sp. DEMB1
KEGG pathway rug00523
Class: Metabolism > Metabolism of terpenoids and polyketides
